Organism: Propionispora hippei DSM 15287. Proteins placed by automatic annotation (unreviewed entries).

Other members. Genes: lspA (SAMN02745170_00251, A0A1M6AQE5)

Pathway: lipoprotein biosynthesis (signal peptide cleavage) (protein modification) in Propionispora hippei DSM 15287.
